Organism: Paracoccus aurantiacus. Proteins placed by automatic annotation (unreviewed entries).

Sub-pathway: CoA from (R)-pantothenate
Step 1 of 5: pantothenate kinase (EC 2.7.1.33). Genes: coaX (FQV27_08060, A0A5C6S6K2)
  (R)-pantothenate + ATP = (R)-4'-phosphopantothenate + ADP + H(+) [RHEA:16373]
Step 3 of 5: phosphopantothenoylcysteine decarboxylase (EC 4.1.1.36); phosphopantothenate--cysteine ligase (CTP) (EC 6.3.2.5). Genes: coaBC (FQV27_09685, A0A5C6S422)
  N-[(R)-4-phosphopantothenoyl]-L-cysteine + H(+) = (R)-4'-phosphopantetheine + CO2 [RHEA:16793]
  (R)-4'-phosphopantothenate + L-cysteine + CTP = N-[(R)-4-phosphopantothenoyl]-L-cysteine + CMP + diphosphate + H(+) [RHEA:19397]
Step 4 of 5: pantetheine-phosphate adenylyltransferase (EC 2.7.7.3). Genes: coaD (FQV27_05355, A0A5C6S9U4)
  (R)-4'-phosphopantetheine + ATP + H(+) = 3'-dephospho-CoA + diphosphate [RHEA:19801]
Step 5 of 5: dephospho-CoA kinase (EC 2.7.1.24). Genes: coaE (FQV27_14440, A0A5C6S0K4)
  3'-dephospho-CoA + ATP = ADP + CoA + H(+) [RHEA:18245]

Pathway: coenzyme A biosynthesis (cofactor biosynthesis) in Paracoccus aurantiacus.
